RNA polymerase - Vagococcus luciliae
KEGG pathway vlc03020
Organism: Vagococcus luciliae (Prokaryotes > Bacteria > Bacilli > Vagococcus)
Projected from a reference pathway through KEGG orthologs, so not all of it need apply to this organism.
Class: Genetic Information Processing > Transcription

Genes:
- rpoB (G314FT_08200): DNA-directed RNA polymerase subunit beta [K03043; EC 2.7.7.6]
- rpoC (G314FT_08210): DNA-directed RNA polymerase subunit beta' [K03046; EC 2.7.7.6]
- rpoA (G314FT_06080): DNA-directed RNA polymerase subunit alpha [K03040; EC 2.7.7.6]
- rpoZ (G314FT_03450): DNA-directed RNA polymerase subunit omega [K03060; EC 2.7.7.6]
- rpoE (G314FT_12490): putative DNA-directed RNA polymerase subunit delta [K03048]
